Purine nucleoside salvage in Streptosporangium minutum

Class: Purine metabolism. Proteins placed by automatic annotation (unreviewed entries).

Member: purine-nucleoside phosphorylase (EC 2.4.2.1). Genes: CA984_22820 (A0A243RHJ1)
  a purine D-ribonucleoside + phosphate = a purine nucleobase + alpha-D-ribose 1-phosphate [RHEA:19805]
Member: purine-nucleoside phosphorylase (EC 2.4.2.1). Genes: CA984_41360 (A0A243QLT8)
  a purine 2'-deoxy-D-ribonucleoside + phosphate = a purine nucleobase + 2-deoxy-alpha-D-ribose 1-phosphate [RHEA:36431]
